# Protein homeostasis > protein quality control > Hsp60 chaperone system > chaperone (Hsp60)

Organism: Oryza sativa ssp. japonica
Source: MapMan bin assignment (PLAZA 5.0)

Genes assigned to this bin (8):
LOC107275738, LOC4331590, LOC9268167, LOC4348824, LOC4339466, LOC4327993, LOC4339910, LOC4351976

Identifier: 19.1.7.1
Parent bin: Protein homeostasis > protein quality control > Hsp60 chaperone system
